Organism: Cairina moschata. Proteins placed by automatic annotation (unreviewed entries).

Sub-pathway: hypotaurine from L-cysteine
Step 1 of 2: cysteine dioxygenase (EC 1.13.11.20). Genes: ENSCMMG00000010725.1 (A0A8C3C6Q2)
  L-cysteine + O2 = 3-sulfino-L-alanine + H(+) [RHEA:20441]

Pathway: taurine biosynthesis (organosulfur biosynthesis) in Cairina moschata.
